595468.4 (emmamglass/ProbioticsAndWomensHealth): Chloroalkane and chloroalkene degradation
Organism: Gleimia hominis
3 reactions and 4 genes.
The model file names no subsystems; reactions are grouped by the subsystem or pathway that their identifiers have in BiGG, VMH, KEGG or MetaCyc, so a group may be only a fragment of its pathway.
Gene identifiers with a prefix, such as rha:RHA1_ro02684, appear to be sequence matches in KEGG and can belong to other species.

- cis-3-Chloro-2-propene-1-ol + NAD <=> cis-3-Chloroallyl aldehyde + NADH + H+ in the cytosol. cis-3-Chloro-2-propene-1-ol:NAD+ oxidoreductase (EC 1.1.1.1), encoded by rha:RHA1_ro02684.
- Ethyne + H2O + ATP + H+ + Reducedferredoxin <=> Ethylene + ADP + Phosphate + Oxidizedferredoxin in the cytosol. Reduced Ferredoxin:Acetylene Oxidoreductase (Atp-Hydrolysing) (EC 1.18.6.1), encoded by mthr:MSTHT_0087 or geo:Geob_2455.
- 1,2-Ethanediol => Ethylene oxide + H2O in the cytosol. ethylene oxide hydrolase (EC 3.3.2.10), encoded by tbh:Tbon_07320.

Genes: rha:RHA1_ro02684, mthr:MSTHT_0087, geo:Geob_2455, tbh:Tbon_07320